Clusters of the STRING functional association network
Organism: Dinothrombium tinctorium

Mixed, incl. Protein phosphatase inhibitor 2 (IPP-2), and Protein serine/threonine phosphatase inhibitor activity: B4U79_07256 (Glycogen-binding subunit 76A-like protein); B4U79_11866 (Uncharacterized protein); B4U79_11383 (Kinase domain protein-like protein); B4U79_10278 (Protein phosphatase 1 regulatory subunit 16A-like protein); B4U79_02976 (Protein phosphatase 1 regulatory subunit 12A-like isoform X4); B4U79_14054 (Protein phosphatase inhibitor 2-like protein); B4U79_16048 (Serine/threonine-protein phosphatase); B4U79_00884 (Uncharacterized protein); B4U79_14204 (Serine/threonine-protein phosphatase); B4U79_04736 (Protein phosphatase 1 regulatory subunit 7-like protein)
Protein phosphatase inhibitor 2 (IPP-2), and Protein serine/threonine phosphatase inhibitor activity: B4U79_11866 (Uncharacterized protein); B4U79_14054 (Protein phosphatase inhibitor 2-like protein); B4U79_00884 (Uncharacterized protein); B4U79_14204 (Serine/threonine-protein phosphatase); B4U79_04736 (Protein phosphatase 1 regulatory subunit 7-like protein)
Mixed, incl. Organic anion transport, and Integrator complex: B4U79_08247 (Solute carrier family 22 member 5-like protein); B4U79_19107 (Zinc finger MYND domain-containing protein 11-like isoform X5); B4U79_01078 (Uncharacterized protein); B4U79_12855 (Organic cation/carnitine transporter-like protein); B4U79_05921 (Solute carrier family 22 member 6-like protein); B4U79_01370 (VWFA domain-containing protein); B4U79_10762 (Solute carrier family 22 member 5-like protein); B4U79_08084 (Solute carrier family 22 member 5-like protein); B4U79_06924 (Organic cation transporter 1-like protein); B4U79_14817 (Solute carrier family 22 member 6-like protein); B4U79_00047 (Choline transporter-like protein 5); B4U79_17428 (Zinc finger protein 532-like protein); B4U79_04489 (Organic cation transporter 1-like protein); B4U79_00411 (SOSS complex subunit B1-like protein); B4U79_06385 (Organic anion transporter-like protein); B4U79_01305 (Putative smile protein-like protein); B4U79_04813 (Uncharacterized protein); B4U79_03474 (Zinc finger protein 532-like protein); B4U79_18084 (Uncharacterized protein); B4U79_01171 (Uncharacterized protein); B4U79_05947 (High-affinity choline transporter 1-like protein); B4U79_06331 (Vitamin K epoxide reductase complex subunit 1-like protein 1); B4U79_02256 (Integrator complex subunit 9-like protein); B4U79_03802 (Integrator complex subunit 12-like protein); B4U79_17822 (PWWP domain-containing protein); B4U79_15185 (Cleavage and polyadenylation specificity factor-like protein); B4U79_09969 (Integrator complex subunit 3-like protein); B4U79_01883 (Integrator complex subunit 2-like protein); B4U79_15973 (SOSS complex subunit C-like protein); B4U79_16647 (Metal-response element-binding transcription factor 2-like protein); B4U79_19002 (Zinc finger MYND domain-containing protein 11-like protein); B4U79_06377 (Organic cation/carnitine transporter-like protein); B4U79_00493 (Integrator complex subunit 10-like protein); B4U79_10831 (Integrator complex subunit 6-like protein); B4U79_01080 (Solute carrier family 22 member 5-like protein); B4U79_17619 (Zinc finger MYND domain-containing protein 11-like protein); B4U79_17716 (Uncharacterized protein); B4U79_10347 (Integrator complex subunit 1-like protein); B4U79_09189 (Vitamin K epoxide reductase complex subunit 1-like protein); B4U79_08488 (Solute carrier family 22 member 8-like protein); B4U79_12367 (Sugar transporter-like protein); B4U79_15436 (Protein kinase C-binding protein 1-like protein); B4U79_01344 (Transmembrane and TPR repeat-containing protein CG4050-like protein); B4U79_14590 (Zinc finger protein 532-like protein); B4U79_14748 (Integrator complex subunit 7-like protein); B4U79_04893 (Organic cation transporter protein-like isoform X1); B4U79_00298 (Integrator complex subunit 2-like protein); B4U79_07687 (Transmembrane and TPR repeat-containing protein 4-like protein); B4U79_15846 (Integrator complex subunit 5-like protein); B4U79_05192 (Transmembrane and TPR repeat-containing protein 1-like protein); B4U79_13993 (Zinc finger MYND domain-containing protein 11-like protein); B4U79_00949 (Uncharacterized protein)
Mixed, incl. Organic anion transport, and Integrator complex: B4U79_08247 (Solute carrier family 22 member 5-like protein); B4U79_01078 (Uncharacterized protein); B4U79_12855 (Organic cation/carnitine transporter-like protein); B4U79_05921 (Solute carrier family 22 member 6-like protein); B4U79_01370 (VWFA domain-containing protein); B4U79_10762 (Solute carrier family 22 member 5-like protein); B4U79_08084 (Solute carrier family 22 member 5-like protein); B4U79_06924 (Organic cation transporter 1-like protein); B4U79_14817 (Solute carrier family 22 member 6-like protein); B4U79_00047 (Choline transporter-like protein 5); B4U79_17428 (Zinc finger protein 532-like protein); B4U79_04489 (Organic cation transporter 1-like protein); B4U79_00411 (SOSS complex subunit B1-like protein); B4U79_06385 (Organic anion transporter-like protein); B4U79_01305 (Putative smile protein-like protein); B4U79_04813 (Uncharacterized protein); B4U79_03474 (Zinc finger protein 532-like protein); B4U79_01171 (Uncharacterized protein); B4U79_05947 (High-affinity choline transporter 1-like protein); B4U79_06331 (Vitamin K epoxide reductase complex subunit 1-like protein 1); B4U79_02256 (Integrator complex subunit 9-like protein); B4U79_03802 (Integrator complex subunit 12-like protein); B4U79_17822 (PWWP domain-containing protein); B4U79_15185 (Cleavage and polyadenylation specificity factor-like protein); B4U79_09969 (Integrator complex subunit 3-like protein); B4U79_01883 (Integrator complex subunit 2-like protein); B4U79_15973 (SOSS complex subunit C-like protein); B4U79_16647 (Metal-response element-binding transcription factor 2-like protein); B4U79_06377 (Organic cation/carnitine transporter-like protein); B4U79_00493 (Integrator complex subunit 10-like protein); B4U79_10831 (Integrator complex subunit 6-like protein); B4U79_01080 (Solute carrier family 22 member 5-like protein); B4U79_17716 (Uncharacterized protein); B4U79_10347 (Integrator complex subunit 1-like protein); B4U79_09189 (Vitamin K epoxide reductase complex subunit 1-like protein); B4U79_08488 (Solute carrier family 22 member 8-like protein); B4U79_12367 (Sugar transporter-like protein); B4U79_15436 (Protein kinase C-binding protein 1-like protein); B4U79_01344 (Transmembrane and TPR repeat-containing protein CG4050-like protein); B4U79_14590 (Zinc finger protein 532-like protein); B4U79_14748 (Integrator complex subunit 7-like protein); B4U79_04893 (Organic cation transporter protein-like isoform X1); B4U79_00298 (Integrator complex subunit 2-like protein); B4U79_07687 (Transmembrane and TPR repeat-containing protein 4-like protein); B4U79_15846 (Integrator complex subunit 5-like protein); B4U79_05192 (Transmembrane and TPR repeat-containing protein 1-like protein); B4U79_00949 (Uncharacterized protein)
Organic anion transport, and Integrator complex: B4U79_08247 (Solute carrier family 22 member 5-like protein); B4U79_01078 (Uncharacterized protein); B4U79_12855 (Organic cation/carnitine transporter-like protein); B4U79_05921 (Solute carrier family 22 member 6-like protein); B4U79_01370 (VWFA domain-containing protein); B4U79_10762 (Solute carrier family 22 member 5-like protein); B4U79_08084 (Solute carrier family 22 member 5-like protein); B4U79_06924 (Organic cation transporter 1-like protein); B4U79_14817 (Solute carrier family 22 member 6-like protein); B4U79_00047 (Choline transporter-like protein 5); B4U79_04489 (Organic cation transporter 1-like protein); B4U79_00411 (SOSS complex subunit B1-like protein); B4U79_06385 (Organic anion transporter-like protein); B4U79_01305 (Putative smile protein-like protein); B4U79_04813 (Uncharacterized protein); B4U79_01171 (Uncharacterized protein); B4U79_05947 (High-affinity choline transporter 1-like protein); B4U79_06331 (Vitamin K epoxide reductase complex subunit 1-like protein 1); B4U79_02256 (Integrator complex subunit 9-like protein); B4U79_03802 (Integrator complex subunit 12-like protein); B4U79_15185 (Cleavage and polyadenylation specificity factor-like protein); B4U79_09969 (Integrator complex subunit 3-like protein); B4U79_01883 (Integrator complex subunit 2-like protein); B4U79_15973 (SOSS complex subunit C-like protein); B4U79_16647 (Metal-response element-binding transcription factor 2-like protein); B4U79_06377 (Organic cation/carnitine transporter-like protein); B4U79_00493 (Integrator complex subunit 10-like protein); B4U79_10831 (Integrator complex subunit 6-like protein); B4U79_01080 (Solute carrier family 22 member 5-like protein); B4U79_10347 (Integrator complex subunit 1-like protein); B4U79_09189 (Vitamin K epoxide reductase complex subunit 1-like protein); B4U79_08488 (Solute carrier family 22 member 8-like protein); B4U79_12367 (Sugar transporter-like protein); B4U79_01344 (Transmembrane and TPR repeat-containing protein CG4050-like protein); B4U79_14748 (Integrator complex subunit 7-like protein); B4U79_04893 (Organic cation transporter protein-like isoform X1); B4U79_00298 (Integrator complex subunit 2-like protein); B4U79_07687 (Transmembrane and TPR repeat-containing protein 4-like protein); B4U79_15846 (Integrator complex subunit 5-like protein); B4U79_05192 (Transmembrane and TPR repeat-containing protein 1-like protein); B4U79_00949 (Uncharacterized protein)
Integrator complex, and Organic anion transport: B4U79_08247 (Solute carrier family 22 member 5-like protein); B4U79_01078 (Uncharacterized protein); B4U79_12855 (Organic cation/carnitine transporter-like protein); B4U79_05921 (Solute carrier family 22 member 6-like protein); B4U79_01370 (VWFA domain-containing protein); B4U79_10762 (Solute carrier family 22 member 5-like protein); B4U79_08084 (Solute carrier family 22 member 5-like protein); B4U79_04489 (Organic cation transporter 1-like protein); B4U79_00411 (SOSS complex subunit B1-like protein); B4U79_06385 (Organic anion transporter-like protein); B4U79_01305 (Putative smile protein-like protein); B4U79_01171 (Uncharacterized protein); B4U79_02256 (Integrator complex subunit 9-like protein); B4U79_03802 (Integrator complex subunit 12-like protein); B4U79_15185 (Cleavage and polyadenylation specificity factor-like protein); B4U79_09969 (Integrator complex subunit 3-like protein); B4U79_01883 (Integrator complex subunit 2-like protein); B4U79_15973 (SOSS complex subunit C-like protein); B4U79_16647 (Metal-response element-binding transcription factor 2-like protein); B4U79_06377 (Organic cation/carnitine transporter-like protein); B4U79_00493 (Integrator complex subunit 10-like protein); B4U79_10831 (Integrator complex subunit 6-like protein); B4U79_10347 (Integrator complex subunit 1-like protein); B4U79_08488 (Solute carrier family 22 member 8-like protein); B4U79_12367 (Sugar transporter-like protein); B4U79_01344 (Transmembrane and TPR repeat-containing protein CG4050-like protein); B4U79_14748 (Integrator complex subunit 7-like protein); B4U79_04893 (Organic cation transporter protein-like isoform X1); B4U79_00298 (Integrator complex subunit 2-like protein); B4U79_07687 (Transmembrane and TPR repeat-containing protein 4-like protein); B4U79_15846 (Integrator complex subunit 5-like protein); B4U79_05192 (Transmembrane and TPR repeat-containing protein 1-like protein); B4U79_00949 (Uncharacterized protein)
Integrator complex, and Organic anion transport: B4U79_08247 (Solute carrier family 22 member 5-like protein); B4U79_01078 (Uncharacterized protein); B4U79_01370 (VWFA domain-containing protein); B4U79_10762 (Solute carrier family 22 member 5-like protein); B4U79_08084 (Solute carrier family 22 member 5-like protein); B4U79_04489 (Organic cation transporter 1-like protein); B4U79_06385 (Organic anion transporter-like protein); B4U79_01305 (Putative smile protein-like protein); B4U79_01171 (Uncharacterized protein); B4U79_02256 (Integrator complex subunit 9-like protein); B4U79_03802 (Integrator complex subunit 12-like protein); B4U79_15185 (Cleavage and polyadenylation specificity factor-like protein); B4U79_09969 (Integrator complex subunit 3-like protein); B4U79_01883 (Integrator complex subunit 2-like protein); B4U79_16647 (Metal-response element-binding transcription factor 2-like protein); B4U79_06377 (Organic cation/carnitine transporter-like protein); B4U79_00493 (Integrator complex subunit 10-like protein); B4U79_10831 (Integrator complex subunit 6-like protein); B4U79_10347 (Integrator complex subunit 1-like protein); B4U79_12367 (Sugar transporter-like protein); B4U79_01344 (Transmembrane and TPR repeat-containing protein CG4050-like protein); B4U79_14748 (Integrator complex subunit 7-like protein); B4U79_00298 (Integrator complex subunit 2-like protein); B4U79_07687 (Transmembrane and TPR repeat-containing protein 4-like protein); B4U79_15846 (Integrator complex subunit 5-like protein); B4U79_05192 (Transmembrane and TPR repeat-containing protein 1-like protein); B4U79_00949 (Uncharacterized protein)
Integrator complex, and Protein O-mannosyl-transferase TMTC, DUF1736: B4U79_08247 (Solute carrier family 22 member 5-like protein); B4U79_01370 (VWFA domain-containing protein); B4U79_06385 (Organic anion transporter-like protein); B4U79_01305 (Putative smile protein-like protein); B4U79_01171 (Uncharacterized protein); B4U79_02256 (Integrator complex subunit 9-like protein); B4U79_03802 (Integrator complex subunit 12-like protein); B4U79_15185 (Cleavage and polyadenylation specificity factor-like protein); B4U79_09969 (Integrator complex subunit 3-like protein); B4U79_01883 (Integrator complex subunit 2-like protein); B4U79_16647 (Metal-response element-binding transcription factor 2-like protein); B4U79_00493 (Integrator complex subunit 10-like protein); B4U79_10831 (Integrator complex subunit 6-like protein); B4U79_10347 (Integrator complex subunit 1-like protein); B4U79_12367 (Sugar transporter-like protein); B4U79_01344 (Transmembrane and TPR repeat-containing protein CG4050-like protein); B4U79_14748 (Integrator complex subunit 7-like protein); B4U79_00298 (Integrator complex subunit 2-like protein); B4U79_07687 (Transmembrane and TPR repeat-containing protein 4-like protein); B4U79_15846 (Integrator complex subunit 5-like protein); B4U79_05192 (Transmembrane and TPR repeat-containing protein 1-like protein); B4U79_00949 (Uncharacterized protein)
Integrator complex, and Protein O-mannosyl-transferase TMTC, DUF1736: B4U79_01370 (VWFA domain-containing protein); B4U79_01171 (Uncharacterized protein); B4U79_02256 (Integrator complex subunit 9-like protein); B4U79_03802 (Integrator complex subunit 12-like protein); B4U79_15185 (Cleavage and polyadenylation specificity factor-like protein); B4U79_09969 (Integrator complex subunit 3-like protein); B4U79_01883 (Integrator complex subunit 2-like protein); B4U79_16647 (Metal-response element-binding transcription factor 2-like protein); B4U79_00493 (Integrator complex subunit 10-like protein); B4U79_10831 (Integrator complex subunit 6-like protein); B4U79_10347 (Integrator complex subunit 1-like protein); B4U79_14748 (Integrator complex subunit 7-like protein); B4U79_00298 (Integrator complex subunit 2-like protein); B4U79_07687 (Transmembrane and TPR repeat-containing protein 4-like protein); B4U79_15846 (Integrator complex subunit 5-like protein); B4U79_05192 (Transmembrane and TPR repeat-containing protein 1-like protein); B4U79_00949 (Uncharacterized protein)
Integrator complex: B4U79_01171 (Uncharacterized protein); B4U79_02256 (Integrator complex subunit 9-like protein); B4U79_03802 (Integrator complex subunit 12-like protein); B4U79_15185 (Cleavage and polyadenylation specificity factor-like protein); B4U79_09969 (Integrator complex subunit 3-like protein); B4U79_01883 (Integrator complex subunit 2-like protein); B4U79_00493 (Integrator complex subunit 10-like protein); B4U79_10831 (Integrator complex subunit 6-like protein); B4U79_10347 (Integrator complex subunit 1-like protein); B4U79_14748 (Integrator complex subunit 7-like protein); B4U79_15846 (Integrator complex subunit 5-like protein); B4U79_00949 (Uncharacterized protein)
Integrator complex: B4U79_01171 (Uncharacterized protein); B4U79_02256 (Integrator complex subunit 9-like protein); B4U79_15185 (Cleavage and polyadenylation specificity factor-like protein); B4U79_09969 (Integrator complex subunit 3-like protein); B4U79_10347 (Integrator complex subunit 1-like protein); B4U79_14748 (Integrator complex subunit 7-like protein); B4U79_15846 (Integrator complex subunit 5-like protein)
Transmembrane monodehydroascorbate reductase activity, and PWWP domain: B4U79_17428 (Zinc finger protein 532-like protein); B4U79_03474 (Zinc finger protein 532-like protein); B4U79_17822 (PWWP domain-containing protein); B4U79_17716 (Uncharacterized protein); B4U79_15436 (Protein kinase C-binding protein 1-like protein); B4U79_14590 (Zinc finger protein 532-like protein)
Mixed, incl. RFX-like DNA-binding protein, and Protein O-GlcNAc transferase activity: B4U79_00385 (Whn transcription factor-like protein); B4U79_00716 (Protein O-GlcNAcase-like isoform X1); B4U79_07534 (SPARC-like protein); B4U79_06441 (Host cell factor 1-like protein); B4U79_04496 (Fork head domain-containing protein FD5-like protein); B4U79_08951 (Kinesin-like protein); B4U79_13897 (UDP-N-acetylglucosamine--peptide N-acetylglucosaminyltransferase-like ); B4U79_14424 (Protein kinase domain-containing protein); B4U79_00003 (DNA-binding protein RFX6-like protein); B4U79_00431 (PEHE domain-containing protein); B4U79_07270 (Extracellular serine/threonine protein CG31145-like protein); B4U79_01902 (Transcription factor RFX4-like protein); B4U79_03355 (Uncharacterized protein); B4U79_00380 (Ankyrin repeat family A protein 2-like protein); B4U79_01673 (Forkhead domain-containing protein-like protein); B4U79_14141 (DNA-binding protein RFX2-like protein); B4U79_04209 (Protein SON-like isoform X1); B4U79_13557 (KAT8 regulatory NSL complex subunit 3-like protein); B4U79_03963 (UDP-N-acetylglucosamine--peptide N-acetylglucosaminyltransferase-like ); B4U79_10951 (Calumenin-like protein); B4U79_13987 (RFX-type winged-helix domain-containing protein); B4U79_07756 (MBD domain-containing protein); B4U79_13579 (DNA-binding protein RFX6-like protein); B4U79_01910 (Transcription factor RFX4-like protein); B4U79_10618 (Serine/threonine-protein kinase PEPKR2-like protein); B4U79_13928 (Uncharacterized protein); B4U79_08457 (O-glycosyltransferase-like protein); B4U79_02080 (Ubiquitin carboxyl-terminal hydrolase calypso-like protein); B4U79_08031 (Polycomb protein Asx-like isoform X2); B4U79_16107 (Vitellogenin-like protein); B4U79_00579 (Histone acetyltransferase); B4U79_07671 (Cyclic AMP-responsive element-binding protein 3-like 3); B4U79_00767 (EGF domain-specific O-linked N-acetylglucosamine transferase-like prot); B4U79_10412 (Fork head domain protein-like protein); B4U79_04183 (Glycosaminoglycan xylosylkinase-like protein); B4U79_01904 (Transcription factor RFX4-like protein 1); B4U79_03876 (UDP-N-acetylglucosamine--peptide N-acetylglucosaminyltransferase-like ); B4U79_07875 (TAZ-type domain-containing protein); B4U79_13540 (Kinase D-interacting substrate of 220 kDa-like isoform X2); B4U79_07981 (Uncharacterized protein); B4U79_10402 (PEHE domain-containing protein); B4U79_14028 (CREB-regulated transcription coactivator 1-like isoform X3); B4U79_13382 (KAT8 regulatory NSL complex subunit 2-like protein); B4U79_04968 (Membrane-bound transcription factor site-2 protease-like protein); B4U79_10592 (Protein phosphatase 1 regulatory subunit 14C-like protein); B4U79_14150 (Calumenin-B-like protein); B4U79_07422 (Calcium/calmodulin-dependent protein kinase type 1-like protein); B4U79_13483 (Putative Cyclic AMP-dependent transcription factor ATF-6 beta-like pro); B4U79_02523 (Fork-head domain-containing protein)
Mixed, incl. RFX-like DNA-binding protein, and Protein O-GlcNAc transferase activity: B4U79_00385 (Whn transcription factor-like protein); B4U79_00716 (Protein O-GlcNAcase-like isoform X1); B4U79_07534 (SPARC-like protein); B4U79_06441 (Host cell factor 1-like protein); B4U79_04496 (Fork head domain-containing protein FD5-like protein); B4U79_08951 (Kinesin-like protein); B4U79_13897 (UDP-N-acetylglucosamine--peptide N-acetylglucosaminyltransferase-like ); B4U79_00003 (DNA-binding protein RFX6-like protein); B4U79_00431 (PEHE domain-containing protein); B4U79_07270 (Extracellular serine/threonine protein CG31145-like protein); B4U79_01902 (Transcription factor RFX4-like protein); B4U79_00380 (Ankyrin repeat family A protein 2-like protein); B4U79_01673 (Forkhead domain-containing protein-like protein); B4U79_14141 (DNA-binding protein RFX2-like protein); B4U79_04209 (Protein SON-like isoform X1); B4U79_13557 (KAT8 regulatory NSL complex subunit 3-like protein); B4U79_03963 (UDP-N-acetylglucosamine--peptide N-acetylglucosaminyltransferase-like ); B4U79_10951 (Calumenin-like protein); B4U79_13987 (RFX-type winged-helix domain-containing protein); B4U79_07756 (MBD domain-containing protein); B4U79_13579 (DNA-binding protein RFX6-like protein); B4U79_01910 (Transcription factor RFX4-like protein); B4U79_13928 (Uncharacterized protein); B4U79_08457 (O-glycosyltransferase-like protein); B4U79_02080 (Ubiquitin carboxyl-terminal hydrolase calypso-like protein); B4U79_08031 (Polycomb protein Asx-like isoform X2); B4U79_16107 (Vitellogenin-like protein); B4U79_00579 (Histone acetyltransferase); B4U79_00767 (EGF domain-specific O-linked N-acetylglucosamine transferase-like prot); B4U79_10412 (Fork head domain protein-like protein); B4U79_04183 (Glycosaminoglycan xylosylkinase-like protein); B4U79_01904 (Transcription factor RFX4-like protein 1); B4U79_03876 (UDP-N-acetylglucosamine--peptide N-acetylglucosaminyltransferase-like ); B4U79_13540 (Kinase D-interacting substrate of 220 kDa-like isoform X2); B4U79_07981 (Uncharacterized protein); B4U79_10402 (PEHE domain-containing protein); B4U79_13382 (KAT8 regulatory NSL complex subunit 2-like protein); B4U79_14150 (Calumenin-B-like protein); B4U79_02523 (Fork-head domain-containing protein)
Mixed, incl. Protein O-GlcNAc transferase activity, and Histone H4-K5 acetylation: B4U79_00385 (Whn transcription factor-like protein); B4U79_00716 (Protein O-GlcNAcase-like isoform X1); B4U79_07534 (SPARC-like protein); B4U79_06441 (Host cell factor 1-like protein); B4U79_04496 (Fork head domain-containing protein FD5-like protein); B4U79_08951 (Kinesin-like protein); B4U79_13897 (UDP-N-acetylglucosamine--peptide N-acetylglucosaminyltransferase-like ); B4U79_00431 (PEHE domain-containing protein); B4U79_07270 (Extracellular serine/threonine protein CG31145-like protein); B4U79_04209 (Protein SON-like isoform X1); B4U79_13557 (KAT8 regulatory NSL complex subunit 3-like protein); B4U79_03963 (UDP-N-acetylglucosamine--peptide N-acetylglucosaminyltransferase-like ); B4U79_10951 (Calumenin-like protein); B4U79_07756 (MBD domain-containing protein); B4U79_13928 (Uncharacterized protein); B4U79_08457 (O-glycosyltransferase-like protein); B4U79_02080 (Ubiquitin carboxyl-terminal hydrolase calypso-like protein); B4U79_08031 (Polycomb protein Asx-like isoform X2); B4U79_16107 (Vitellogenin-like protein); B4U79_00579 (Histone acetyltransferase); B4U79_00767 (EGF domain-specific O-linked N-acetylglucosamine transferase-like prot); B4U79_10412 (Fork head domain protein-like protein); B4U79_04183 (Glycosaminoglycan xylosylkinase-like protein); B4U79_03876 (UDP-N-acetylglucosamine--peptide N-acetylglucosaminyltransferase-like ); B4U79_07981 (Uncharacterized protein); B4U79_10402 (PEHE domain-containing protein); B4U79_13382 (KAT8 regulatory NSL complex subunit 2-like protein); B4U79_14150 (Calumenin-B-like protein); B4U79_02523 (Fork-head domain-containing protein)
Mixed, incl. Protein O-GlcNAc transferase activity, and Histone H4-K5 acetylation: B4U79_00716 (Protein O-GlcNAcase-like isoform X1); B4U79_06441 (Host cell factor 1-like protein); B4U79_04496 (Fork head domain-containing protein FD5-like protein); B4U79_08951 (Kinesin-like protein); B4U79_13897 (UDP-N-acetylglucosamine--peptide N-acetylglucosaminyltransferase-like ); B4U79_00431 (PEHE domain-containing protein); B4U79_04209 (Protein SON-like isoform X1); B4U79_13557 (KAT8 regulatory NSL complex subunit 3-like protein); B4U79_03963 (UDP-N-acetylglucosamine--peptide N-acetylglucosaminyltransferase-like ); B4U79_07756 (MBD domain-containing protein); B4U79_08457 (O-glycosyltransferase-like protein); B4U79_02080 (Ubiquitin carboxyl-terminal hydrolase calypso-like protein); B4U79_08031 (Polycomb protein Asx-like isoform X2); B4U79_00579 (Histone acetyltransferase); B4U79_00767 (EGF domain-specific O-linked N-acetylglucosamine transferase-like prot); B4U79_03876 (UDP-N-acetylglucosamine--peptide N-acetylglucosaminyltransferase-like ); B4U79_10402 (PEHE domain-containing protein); B4U79_13382 (KAT8 regulatory NSL complex subunit 2-like protein); B4U79_02523 (Fork-head domain-containing protein)
